Malonyl-CoA biosynthesis in Vibrio anguillarum

Class: Lipid metabolism. Proteins placed by automatic annotation (unreviewed entries).

Sub-pathway: malonyl-CoA from acetyl-CoA
Step 1 of 1: biotin carboxylase (EC 6.3.4.14). Genes: accC (DYL72_06295, A0A1Q1NZG5)
  N(6)-biotinyl-L-lysyl-[protein] + hydrogencarbonate + ATP = N(6)-carboxybiotinyl-L-lysyl-[protein] + ADP + phosphate + H(+) [RHEA:13501]
Step 1 of 1: acetyl-CoA carboxytransferase (EC 2.1.3.15). Genes: accD (DYL72_12625, A0A1Q1HU38), accD (DYL72_09995, A0A289G9I1), accA (DYL72_03920, A0A289GDV3)
  N(6)-carboxybiotinyl-L-lysyl-[protein] + acetyl-CoA = N(6)-biotinyl-L-lysyl-[protein] + malonyl-CoA [RHEA:54728]
